# Secondary metabolism > terpenoids > carotenoid biosynthesis > xanthophylls

Organism: Beta vulgaris
Source: MapMan bin assignment (PLAZA 5.0)

Secondary metabolism > terpenoids > carotenoid biosynthesis > xanthophylls > carotenoid hydroxylase activities (4):
EL10Ac4g09433 EL10Ac7g16711 EL10Ac3g05423 EL10Ac6g15342

Secondary metabolism > terpenoids > carotenoid biosynthesis > xanthophylls > violaxanthin de-epoxidase (VDE) (1):
EL10Ac4g09803

Secondary metabolism > terpenoids > carotenoid biosynthesis > xanthophylls > zeaxanthin epoxidase (ZEP) (1):
EL10Ac6g15742

Secondary metabolism > terpenoids > carotenoid biosynthesis > xanthophylls > neoxanthin synthase (ABA4) (1):
EL10Ac2g04567

Secondary metabolism > terpenoids > carotenoid biosynthesis > xanthophylls > neoxanthin biosynthesis cofactor (NXD1) (1):
EL10Ac6g13596

Identifier: 9.1.6.2
Parent bin: Secondary metabolism > terpenoids > carotenoid biosynthesis
Child terms with annotated genes: Secondary metabolism > terpenoids > carotenoid biosynthesis > xanthophylls > carotenoid hydroxylase activities (4); Secondary metabolism > terpenoids > carotenoid biosynthesis > xanthophylls > violaxanthin de-epoxidase (VDE) (1); Secondary metabolism > terpenoids > carotenoid biosynthesis > xanthophylls > zeaxanthin epoxidase (ZEP) (1); Secondary metabolism > terpenoids > carotenoid biosynthesis > xanthophylls > neoxanthin synthase (ABA4) (1); Secondary metabolism > terpenoids > carotenoid biosynthesis > xanthophylls > neoxanthin biosynthesis cofactor (NXD1) (1)
